Organism: Halorubrum hochstenium ATCC 700873. Proteins placed by automatic annotation (unreviewed entries).

Sub-pathway: isopentenyl diphosphate from (R)-mevalonate
Step 1 of 3: mevalonate kinase (EC 2.7.1.36). Genes: mvk (C467_07667, M0FBL1)
  (R)-mevalonate + ATP = (R)-5-phosphomevalonate + ADP + H(+) [RHEA:17065]

Pathway: isopentenyl diphosphate biosynthesis via mevalonate pathway (isoprenoid biosynthesis) in Halorubrum hochstenium ATCC 700873.
